L-homocysteine biosynthesis in Mesorhizobium temperatum

Class: Amino-acid biosynthesis. Proteins placed by automatic annotation (unreviewed entries).

Sub-pathway: L-homocysteine from S-adenosyl-L-homocysteine
Step 1 of 1: adenosylhomocysteinase (EC 3.13.2.1). Genes: ahcY (CIT26_18985, A0A271LL29)
  S-adenosyl-L-homocysteine + H2O = L-homocysteine + adenosine [RHEA:21708]
